# Thhalv10015677m.g targets

Organism: Eutrema salsugineum
Source: PlantRegMap
Method: promoter motif matches that lie in conserved elements or pass the FunTFBS conservation filter

Targets with a functional binding site (FunTFBS) (3):
Thhalv10006853m.g, Thhalv10017259m.g, Thhalv10018916m.g

Targets with a motif in a conserved element (37):
Thhalv10000937m.g, Thhalv10001387m.g, Thhalv10001658m.g, Thhalv10002592m.g, Thhalv10003974m.g, Thhalv10004510m.g, Thhalv10004518m.g, Thhalv10005780m.g, Thhalv10006038m.g, Thhalv10006960m.g, Thhalv10007182m.g, Thhalv10007207m.g, Thhalv10008914m.g, Thhalv10009218m.g, Thhalv10010146m.g, Thhalv10010708m.g, Thhalv10011069m.g, Thhalv10012337m.g, Thhalv10012967m.g, Thhalv10013950m.g, Thhalv10014018m.g, Thhalv10014849m.g, Thhalv10016040m.g, Thhalv10017526m.g, Thhalv10017556m.g,
Thhalv10017932m.g, Thhalv10017947m.g, Thhalv10018540m.g, Thhalv10018610m.g, Thhalv10019228m.g, Thhalv10020088m.g, Thhalv10020358m.g, Thhalv10020861m.g, Thhalv10022088m.g, Thhalv10023485m.g, Thhalv10025438m.g, Thhalv10025739m.g
